Organism: Magnolia biondii
Source: MapMan bin assignment (PLAZA 5.0)

ATPase component (1):
MBI13_g30332_MAGBIO

Component ARP5 (1):
MBI14_g04663_MAGBIO

Component ARP8 (1):
MBI15_g26862_MAGBIO

Component IES2 (3):
MBI18_g17310_MAGBIO MBI19_g40072_MAGBIO MBI13_g05319_MAGBIO

MapMan bin: Chromatin organisation > nucleosome remodeling > INO80 chromatin remodeling complex
Identifier: 12.4.3
Parent bin: Chromatin organisation > nucleosome remodeling
Child terms with annotated genes: Chromatin organisation > nucleosome remodeling > INO80 chromatin remodeling complex > ATPase component Ino80 (1); Chromatin organisation > nucleosome remodeling > INO80 chromatin remodeling complex > component ARP5 (1); Chromatin organisation > nucleosome remodeling > INO80 chromatin remodeling complex > component ARP8 (1); Chromatin organisation > nucleosome remodeling > INO80 chromatin remodeling complex > component IES2 (3)
